Fatty acid oxidation in Slackia exigua ATCC 700122
Subsystem of AGORA2 Slackia exigua ATCC 700122, a genome-scale metabolic model of Slackia exigua ATCC 700122, version 2.01. It holds 3 reactions and 4 genes.

- acyl carrier protein + Acetyl-CoA <=> Acetyl-ACP + CoA in the cytosol. Acetyl Coenzyme A Acp Transacylase (EC 2.3.1.38), encoded by g.2778.peg.66 and g.2778.peg.1460. MetaNetX MNXR35617.
- L-Carnitine + crotonobetainyl-CoA <=> L-Carnitinyl-CoA + crotonobetaine in the cytosol. crotonobetainyl-CoA: carnitine CoA transferase (EC 2.8.3.21), encoded by g.2778.peg.826. MetaNetX MNXR94174.
- acyl carrier protein + Malonyl-CoA <=> CoA + Malonyl-[acyl-carrier protein] in the cytosol. Malonyl Coenzyme A-Acp Transacylase (EC 2.3.1.85), encoded by g.2778.peg.485. MetaNetX MNXR35619.

Genes: g.2778.peg.66, g.2778.peg.1460, g.2778.peg.826, g.2778.peg.485